Organism: Hondaea fermentalgiana. Proteins placed by automatic annotation (unreviewed entries).

Member. Genes: FCC1311_042212 (A0A2R5GE39)
  ATP + H2O = ADP + phosphate + H(+) [RHEA:13065]
Other members. Genes: FCC1311_055102 (A0A2R5GHT9)

Pathway: polypeptide chain elongation (protein biosynthesis) in Hondaea fermentalgiana.
